Complex: Predicted complex PLS1-PTGR1-STING1
Organism: Homo sapiens
Complex Portal accession: CPX-10699

Components:
PLS1 (Plastin-1, UniProt Q14651)
PTGR1 (Prostaglandin reductase 1, UniProt Q14914)
STING1 (Stimulator of interferon genes protein, UniProt Q86WV6)

hu.MAP: huMAP3_10342.1
Evidence: machine learning method evidence used in automatic assertion (ECO:0008004)